Organism: Thiopseudomonas alkaliphila. Proteins placed by automatic annotation (unreviewed entries).

Sub-pathway: D-fructose 6-phosphate from N-acetylneuraminate
Step 5 of 5: glucosamine-6-phosphate deaminase (EC 3.5.99.6). Genes: nagB (AKN88_10820, A0A0K1XGZ0)
  alpha-D-glucosamine 6-phosphate + H2O = beta-D-fructose 6-phosphate + NH4(+) [RHEA:12172]

Pathway: N-acetylneuraminate degradation (amino-sugar metabolism) in Thiopseudomonas alkaliphila.
